Organism: Homo sapiens
Evidence: text mining, prediction, high-throughput screens or automatic expansion of pathway diagrams; not curated as such by hand

Text-mined or predicted regulation:
Transcription factors without a cited paper, each regulates transcription of [this gene product]: CTCF, EGR1, RUNX1 [PAZAR, DoRothEA confidence D]; STAT2 [ReMap, DoRothEA confidence D]

Intercellular roles and location: ecm, intracellular, secreted, transmembrane, transmembrane predicted

Target: SPACA3
Identifier: Q8IXA5
Protein name: Sperm acrosome membrane-associated protein 3